EMBL GEMs Arsenicibacter rosenii SM 1: Lipids
Organism: Arsenicibacter rosenii SM 1
7 reactions and 7 genes.
The model file names no subsystems; reactions are grouped by the subsystem or pathway that their identifiers have in BiGG, VMH, KEGG or MetaCyc, so a group may be only a fragment of its pathway.

1. Acetyl CoA C acyltransferase  decanoyl CoA, EC 2.3.1.16
   Acetyl-CoA + Decanoyl CoA <-> 3-Oxododecanoyl-CoA + CoA  (cytosol)
   Genes: WP_071505968.1

2. Acetyl CoA C acyltransferase  dodecanoyl CoA
   Acetyl-CoA + Dodecanoyl CoA n C120CoA <-> 3-Oxotetradecanoyl-CoA + CoA  (cytosol)
   Genes: WP_071505968.1

3. Acyl CoA dehydrogenase  2 methylbutnoyl CoA, EC 1.3.99.2
   O2 + 2 2-Methylbutanoyl-CoA -> 2 H2O + 2 Trans-2-Methylbut-2-enoyl-CoA  (cytosol)
   Genes: WP_071501483.1 or WP_071504522.1

4. Acyl CoA dehydrogenase  decanoyl CoA, EC 1.1.1, 1.3.99.3
   NAD+ + Decanoyl CoA <-> Trans-Dec-2-enoyl-CoA + H+ + NADH  (cytosol)
   Genes: WP_071501483.1 or WP_071504459.1

5. Acyl CoA dehydrogenase  dodecanoyl CoA
   NAD+ + Dodecanoyl CoA n C120CoA <-> H+ + NADH + Trans Dodec 2 enoyl CoA  (cytosol)
   Genes: WP_071501483.1 or WP_071504459.1

6. 3 hydroxyacyl CoA dehydrogenase
   NAD+ + 3-Hydroxy-2-methylpropanoate -> H+ + NADH + S Methylmalonate semialdehyde  (cytosol)
   Genes: WP_071505877.1

7. B-ketoacyl synthetase (n-C14:0), EC 2.3.1.41
   Acetyl-CoA + 17 H+ + 6 Malonyl-CoA + 12 NADPH -> 6 CO2 + 7 CoA + 5 H2O + 12 NADP+ + Tetradecanoate (n-C14:0)  (cytosol)
   Genes: WP_071501859.1 and WP_071505330.1